Organism: Acinetobacter celticus. Proteins placed by automatic annotation (unreviewed entries).

Sub-pathway: L-cysteine from L-serine
Step 2 of 2: cysteine synthase (EC 2.5.1.47). Genes: BBP83_12395 (A0A1C3CT95), BBP83_10990 (A0A1C3CUL2)
  O-acetyl-L-serine + hydrogen sulfide = L-cysteine + acetate [RHEA:14829]

Pathway: L-cysteine biosynthesis (amino-acid biosynthesis) in Acinetobacter celticus.
